Propanoate metabolism - Desulfurococcus mucosus
KEGG pathway dmu00640
Organism: Desulfurococcus mucosus (Prokaryotes > Archaea > Thermoproteota > Desulfurococcus)
Derived from the reference map by orthology, which does not show that the pathway is active here.
Class: Metabolism > Carbohydrate metabolism

Reactions:
  Propanoyl-CoA => (S)-Methylmalonyl-CoA. ATP + Propanoyl-CoA + HCO3- <=> ADP + Orthophosphate + (S)-Methylmalonyl-CoA (R01859, EC 6.4.1.3). Catalysed by biotin carboxyl carrier protein: Desmu_0387.
  Propanoate <=> Propanoyl-CoA. ATP + Propanoate + CoA <=> ADP + Orthophosphate + Propanoyl-CoA (R00920, EC 6.2.1.13). Catalysed by acetate---CoA ligase (ADP-forming) subunit alpha: Desmu_0896, Desmu_0131; acetate---CoA ligase (ADP-forming) subunit beta: Desmu_0132, Desmu_0402.
  Propanoyl-CoA => 2-Oxobutanoate. 2 Oxidized ferredoxin + 2-Oxobutanoate + CoA <=> 2 Reduced ferredoxin + Propanoyl-CoA + CO2 + 2 H+ (R01199, EC 1.2.7.1). Catalysed by pyruvate ferredoxin oxidoreductase alpha subunit: Desmu_1191, Desmu_0331; pyruvate ferredoxin oxidoreductase beta subunit: Desmu_0332, Desmu_1192; pyruvate ferredoxin oxidoreductase delta subunit: Desmu_0330, Desmu_1190; pyruvate ferredoxin oxidoreductase gamma subunit: Desmu_0329, Desmu_1189.
  Enzyme N6-(dihydrolipoyl)lysine => Enzyme N6-(lipoyl)lysine. Enzyme N6-(dihydrolipoyl)lysine + NAD+ <=> Enzyme N6-(lipoyl)lysine + NADH + H+ (R07618, EC 1.8.1.4). Catalysed by dihydrolipoyl dehydrogenase: Desmu_0677.
  beta-Alanine <=> 3-Oxopropanoate. beta-Alanine + 2-Oxoglutarate <=> 3-Oxopropanoate + L-Glutamate (R00908, EC 2.6.1.19). Catalysed by 4-aminobutyrate aminotransferase: Desmu_0005, Desmu_0304, Desmu_0541.
  Acetyl-CoA => Malonyl-CoA. ATP + Acetyl-CoA + HCO3- <=> ADP + Orthophosphate + Malonyl-CoA (R00742, EC 6.4.1.2). Catalysed by biotin carboxyl carrier protein: Desmu_0387.
  Succinate <=> Succinyl-CoA. ATP + Succinate + CoA <=> ADP + Orthophosphate + Succinyl-CoA (R00405, EC 6.2.1.5). Catalysed by succinyl-CoA synthetase alpha subunit: Desmu_1054; succinyl-CoA synthetase beta subunit: Desmu_1055.

Compounds on the reference map, across all species:
Acetyl-CoA; Succinate; Thiamin diphosphate; Malonyl-CoA; Succinyl-CoA; beta-Alanine; Propanoyl-CoA; 2-Oxobutanoate; Glycerone phosphate; Propanoate; (S)-Lactate; 3-Oxopropanoate; (S)-Lactaldehyde; Propanal; Acrylic acid; Methylglyoxal; Propane-1,2-diol; (S)-Methylmalonyl-CoA; Propynoate; Lactoyl-CoA; Propenoyl-CoA; 3-Hydroxypropanoate; (R)-Methylmalonyl-CoA; Methylmalonate; 2-Methylcitrate; beta-Alanyl-CoA; Propanoyl phosphate; (Z)-But-2-ene-1,2,3-tricarboxylate; (2S,3R)-3-Hydroxybutane-1,2,3-tricarboxylate; Hydroxyacetone; 3-Hydroxypropionyl-CoA; Propane-1-ol; Propionyladenylate; 2-Hydroxybutanoic acid; 3-Oxopropionyl-CoA; (S)-Methylmalonate semialdehyde; Enzyme N6-(lipoyl)lysine; Enzyme N6-(dihydrolipoyl)lysine; 2-(alpha-Hydroxypropyl)thiamine diphosphate; Enzyme N6-(S-propyldihydrolipoyl)lysine; 2-Methyl-trans-aconitate

Related pathways:
  Glycolysis / Gluconeogenesis; Citrate cycle (TCA cycle); Glycine, serine and threonine metabolism; Cysteine and methionine metabolism; Valine, leucine and isoleucine degradation; beta-Alanine metabolism; Pyruvate metabolism; Pantothenate and CoA biosynthesis
